Organism: Schizosaccharomyces japonicus yFS275. Proteins placed by automatic annotation (unreviewed entries).

Sub-pathway: protoheme from protoporphyrin-IX
Step 1 of 1: protoporphyrin ferrochelatase (EC 4.98.1.1). Genes: hem15 (SJAG_01841, B6JZ19)
  heme b + 2 H(+) = protoporphyrin IX + Fe(2+) [RHEA:22584]

Pathway: protoheme biosynthesis (porphyrin-containing compound metabolism) in Schizosaccharomyces japonicus yFS275.
